A KEGG organism pathway
Organism: Flavobacterium album (Prokaryotes > Bacteria > Bacteroidota > Flavobacterium)
Genes are placed on KEGG's reference pathway by orthology. The organism may not use every step.

## Genes
- HYN59_10010: aminodeoxychorismate/anthranilate synthase component II [K01658; EC 4.1.3.27]
- HYN59_04955: DNA-binding response regulator [K07667]
- HYN59_00180: hypothetical protein [K20276]
- HYN59_03170: hypothetical protein [K20276]
- HYN59_03420: hypothetical protein [K20276]
- HYN59_04210: hypothetical protein [K20276]
- HYN59_05780: hypothetical protein [K20276]
- HYN59_06615: hypothetical protein [K20276]
- HYN59_09725: hypothetical protein [K20276]
- HYN59_11975: hypothetical protein [K20276]
- HYN59_10695: long-chain fatty acid--CoA ligase [K01897; EC 6.2.1.3]
- HYN59_00880: beta-mannosidase [K01218; EC 3.2.1.78]
- HYN59_00900: beta-mannosidase [K01218; EC 3.2.1.78]
- ribD (HYN59_17905): bifunctional diaminohydroxyphosphoribosylaminopyrimidine deaminase/5-amino-6-(5-phosphoribosylamino)uracil reductase RibD [K11752; EC 3.5.4.26, 1.1.1.193]
- HYN59_02425: RND transporter [K18139]
- HYN59_03775: hypothetical protein [K18139]
- HYN59_09565: ABC transporter substrate-binding protein [K02035]
- HYN59_14250: ABC transporter permease [K02033]
- HYN59_07410: peptide transporter [K02034]
- HYN59_04945: ABC transporter ATP-binding protein [K02031]
- HYN59_10890: membrane protein insertase YidC [K03217]
- HYN59_09675: protein translocase subunit SecDF [K12257]
- secE (HYN59_08795): preprotein translocase subunit SecE [K03073]
- secG (HYN59_07995): preprotein translocase subunit SecG [K03075]
- HYN59_01110: preprotein translocase subunit SecY [K03076]
- yajC (HYN59_13830): preprotein translocase subunit YajC [K03210]
- HYN59_09300: preprotein translocase subunit SecA [K03070; EC 7.4.2.8]
- HYN59_17810: signal recognition particle-docking protein FtsY [K03110]
- HYN59_00335: signal recognition particle protein [K03106; EC 3.6.5.4]

This pathway is Quorum sensing - Flavobacterium album.
KEGG pathway falb02024
Class: Cellular Processes > Cellular community - prokaryotes
